L-proline biosynthesis in Mucilaginibacter aquatilis

Class: Amino-acid biosynthesis. Proteins placed by automatic annotation (unreviewed entries).

Sub-pathway: L-glutamate 5-semialdehyde from L-glutamate
Step 1 of 2: glutamate 5-kinase (EC 2.7.2.11). Genes: proB (GO816_16240, A0A6I4ICM0)
  L-glutamate + ATP = L-glutamyl 5-phosphate + ADP [RHEA:14877]
Step 2 of 2: glutamate-5-semialdehyde dehydrogenase (EC 1.2.1.41). Genes: proA (GO816_16245, A0A6I4IGC7)
  L-glutamate 5-semialdehyde + phosphate + NADP(+) = L-glutamyl 5-phosphate + NADPH + H(+) [RHEA:19541]

Sub-pathway: L-proline from L-glutamate 5-semialdehyde
Step 1 of 1: pyrroline-5-carboxylate reductase (EC 1.5.1.2). Genes: proC (GO816_11970, A0A6I4IQX3)
  L-proline + NAD(+) = (S)-1-pyrroline-5-carboxylate + NADH + 2 H(+) [RHEA:14105]
  L-proline + NADP(+) = (S)-1-pyrroline-5-carboxylate + NADPH + 2 H(+) [RHEA:14109]
